Organism: Desulfosporosinus metallidurans. Proteins placed by automatic annotation (unreviewed entries).

Sub-pathway: AMP from ADP
Step 1 of 1: adenylate kinase (EC 2.7.4.3). Genes: adk (DSOL_1715, A0A1Q8QYM2)
  AMP + ATP = 2 ADP [RHEA:12973]

Sub-pathway: AMP from adenine
Step 1 of 1: adenine phosphoribosyltransferase (EC 2.4.2.7). Genes: apt (DSOL_1883, A0A1Q8QY71)
  AMP + diphosphate = 5-phospho-alpha-D-ribose 1-diphosphate + adenine [RHEA:16609]

Pathway: AMP biosynthesis via salvage pathway (purine metabolism) in Desulfosporosinus metallidurans.
